Organism: Ornithinimicrobium avium. Proteins placed by automatic annotation (unreviewed entries).

Sub-pathway: isopentenyl diphosphate from 1-deoxy-D-xylulose 5-phosphate
Step 1 of 6: 1-deoxy-D-xylulose-5-phosphate reductoisomerase (EC 1.1.1.267). Genes: dxr (DV701_00760, A0A345NIP9)
  2-C-methyl-D-erythritol 4-phosphate + NADP(+) = 1-deoxy-D-xylulose 5-phosphate + NADPH + H(+) [RHEA:13717]
Step 2 of 6: 2-C-methyl-D-erythritol 4-phosphate cytidylyltransferase (EC 2.7.7.60). Genes: ispD (DV701_08480, A0A345NMA5)
  2-C-methyl-D-erythritol 4-phosphate + CTP + H(+) = 4-CDP-2-C-methyl-D-erythritol + diphosphate [RHEA:13429]
Step 3 of 6: 4-(cytidine 5'-diphospho)-2-C-methyl-D-erythritol kinase (EC 2.7.1.148). Genes: ispE (DV701_15250, A0A345NQI1)
  4-CDP-2-C-methyl-D-erythritol + ATP = 4-CDP-2-C-methyl-D-erythritol 2-phosphate + ADP + H(+) [RHEA:18437]
Step 4 of 6: 2-C-methyl-D-erythritol 2,4-cyclodiphosphate synthase (EC 4.6.1.12). Genes: ispF (DV701_08475, A0A345NMA4)
  4-CDP-2-C-methyl-D-erythritol 2-phosphate = 2-C-methyl-D-erythritol 2,4-cyclic diphosphate + CMP [RHEA:23864]
Step 5 of 6: (E)-4-hydroxy-3-methylbut-2-enyl-diphosphate synthase (flavodoxin) (EC 1.17.7.3). Genes: ispG (DV701_00770, A0A345NIQ1)
  (2E)-4-hydroxy-3-methylbut-2-enyl diphosphate + oxidized [flavodoxin] + H2O + 2 H(+) = 2-C-methyl-D-erythritol 2,4-cyclic diphosphate + reduced [flavodoxin] [RHEA:43604]
Step 6 of 6: 4-hydroxy-3-methylbut-2-enyl diphosphate reductase (EC 1.17.7.4). Genes: ispH (DV701_17135, A0A345NRE9)
  isopentenyl diphosphate + 2 oxidized [2Fe-2S]-[ferredoxin] + H2O = (2E)-4-hydroxy-3-methylbut-2-enyl diphosphate + 2 reduced [2Fe-2S]-[ferredoxin] + 2 H(+) [RHEA:24488]
  dimethylallyl diphosphate + 2 oxidized [2Fe-2S]-[ferredoxin] + H2O = (2E)-4-hydroxy-3-methylbut-2-enyl diphosphate + 2 reduced [2Fe-2S]-[ferredoxin] + 2 H(+) [RHEA:24825]

Pathway: isopentenyl diphosphate biosynthesis via DXP pathway (isoprenoid biosynthesis) in Ornithinimicrobium avium.
